MapMan bin: Protein homeostasis > ubiquitin-proteasome system > ubiquitin-fold protein conjugation > Cullin-based ubiquitylation complexes > CUL3-BTB E3 ubiquitin ligase complexes > BTB/POZ substrate adaptor activities > substate adaptor (LRB)
Species: Sequoiadendron giganteum
Database: MapMan bin assignment (PLAZA 5.0)
Identifier: 19.2.2.8.2.2.2
Parent bin: Protein homeostasis > ubiquitin-proteasome system > ubiquitin-fold protein conjugation > Cullin-based ubiquitylation complexes > CUL3-BTB E3 ubiquitin ligase complexes > BTB/POZ substrate adaptor activities

Genes assigned to this bin (2):
- SEGI_24077
- SEGI_37445
